D-ribose degradation in Shigella sonnei Ss046

Class: Carbohydrate metabolism. Proteins placed by automatic annotation (unreviewed entries).

Sub-pathway: D-ribose 5-phosphate from beta-D-ribopyranose
Step 2 of 2: ribokinase (EC 2.7.1.15). Genes: rbsK (SSON_3922, Q3YVK6)
  D-ribose + ATP = D-ribose 5-phosphate + ADP + H(+) [RHEA:13697]
